Myo-inositol degradation into D-glucuronate in Ailuropoda melanoleuca

Class: Polyol metabolism. Proteins placed by automatic annotation (unreviewed entries).

Sub-pathway: D-glucuronate from myo-inositol
Step 1 of 1: inositol oxygenase (EC 1.13.99.1). Genes: MIOX (G1L848)
  myo-inositol + O2 = D-glucuronate + H2O + H(+) [RHEA:23696]
